Pathway: Fatty acid elongation - Hylobates moloch (silvery gibbon)
KEGG pathway hmh00062
Organism: Hylobates moloch (silvery gibbon) (Eukaryotes > Animals > Mammals > Primates)
Projected from a reference pathway through KEGG orthologs, so not all of it need apply to this organism.
Class: Metabolism > Lipid metabolism

Fatty acid elongation in mitochondria (module M00085, complete in this genome)
(1) Acyl-CoA + Acetyl-CoA => 3-Oxoacyl-CoA. Acyl-CoA + Acetyl-CoA <=> CoA + 3-Oxoacyl-CoA (R00391, EC 2.3.1.16). Catalysed by acetyl-CoA acyltransferase 2: ACAA2 (116468550); acetyl-CoA acyltransferase: HADHB (116480442).
(2) 3-Oxoacyl-CoA <=> (3S)-3-Hydroxyacyl-CoA. (3S)-3-Hydroxyacyl-CoA + NAD+ <=> 3-Oxoacyl-CoA + NADH + H+ (R01778, EC 1.1.1.211, 1.1.1.35). Catalysed by 3-hydroxyacyl-CoA dehydrogenase: HADH (116479443); enoyl-CoA hydratase / long-chain 3-hydroxyacyl-CoA dehydrogenase: 116461684, HADHA (116480441).
(3) (3S)-3-Hydroxyacyl-CoA <=> trans-2,3-Dehydroacyl-CoA. (3S)-3-Hydroxyacyl-CoA <=> trans-2,3-Dehydroacyl-CoA + H2O (R02685, EC 4.2.1.17). Catalysed by enoyl-CoA hydratase: ECHS1 (116481644); enoyl-CoA hydratase / long-chain 3-hydroxyacyl-CoA dehydrogenase: 116461684, HADHA.
(4) trans-2,3-Dehydroacyl-CoA => Acyl-CoA. Acyl-CoA + NADP+ <=> trans-2,3-Dehydroacyl-CoA + NADPH + H+ (R07162, EC 1.3.1.38). Catalysed by mitochondrial enoyl-[acyl-carrier protein] reductase / trans-2-enoyl-CoA reductase: MECR (116813191).
(5) From the substrate of step 1: Butanoyl-CoA + Acetyl-CoA => 3-Oxohexanoyl-CoA. Acetyl-CoA + Butanoyl-CoA <=> CoA + 3-Oxohexanoyl-CoA (R01177, EC 2.3.1.16). Catalysed by acetyl-CoA acyltransferase 2: ACAA2; acetyl-CoA acyltransferase: HADHB.
(6) 3-Oxohexanoyl-CoA <=> (S)-Hydroxyhexanoyl-CoA. (S)-Hydroxyhexanoyl-CoA + NAD+ <=> 3-Oxohexanoyl-CoA + NADH + H+ (R04748, EC 1.1.1.211, 1.1.1.35). Catalysed by 3-hydroxyacyl-CoA dehydrogenase: HADH; enoyl-CoA hydratase / long-chain 3-hydroxyacyl-CoA dehydrogenase: 116461684, HADHA.
(7) (S)-Hydroxyhexanoyl-CoA <=> trans-Hex-2-enoyl-CoA. (S)-Hydroxyhexanoyl-CoA <=> trans-Hex-2-enoyl-CoA + H2O (R04749, EC 4.2.1.17). Catalysed by enoyl-CoA hydratase: ECHS1; enoyl-CoA hydratase / long-chain 3-hydroxyacyl-CoA dehydrogenase: 116461684, HADHA.
(8) trans-Hex-2-enoyl-CoA => Hexanoyl-CoA. trans-Hex-2-enoyl-CoA + NADPH + H+ <=> Hexanoyl-CoA + NADP+ (R06985, EC 1.3.1.38). Catalysed by mitochondrial enoyl-[acyl-carrier protein] reductase / trans-2-enoyl-CoA reductase: MECR.
(9) Hexanoyl-CoA + Acetyl-CoA => 3-Oxooctanoyl-CoA. Hexanoyl-CoA + Acetyl-CoA <=> CoA + 3-Oxooctanoyl-CoA (R04747, EC 2.3.1.16). Catalysed by acetyl-CoA acyltransferase 2: ACAA2; acetyl-CoA acyltransferase: HADHB.
(10) 3-Oxooctanoyl-CoA <=> (S)-3-Hydroxyoctanoyl-CoA. (S)-3-Hydroxyoctanoyl-CoA + NAD+ <=> 3-Oxooctanoyl-CoA + NADH + H+ (R04745, EC 1.1.1.211, 1.1.1.35). Catalysed by 3-hydroxyacyl-CoA dehydrogenase: HADH; enoyl-CoA hydratase / long-chain 3-hydroxyacyl-CoA dehydrogenase: 116461684, HADHA.
(11) (S)-3-Hydroxyoctanoyl-CoA <=> trans-Oct-2-enoyl-CoA. (S)-3-Hydroxyoctanoyl-CoA <=> trans-Oct-2-enoyl-CoA + H2O (R04746, EC 4.2.1.17). Catalysed by enoyl-CoA hydratase: ECHS1; enoyl-CoA hydratase / long-chain 3-hydroxyacyl-CoA dehydrogenase: 116461684, HADHA.
(12) trans-Oct-2-enoyl-CoA => Octanoyl-CoA. Octanoyl-CoA + NADP+ <=> trans-Oct-2-enoyl-CoA + NADPH + H+ (R03776, EC 1.3.1.38). Catalysed by mitochondrial enoyl-[acyl-carrier protein] reductase / trans-2-enoyl-CoA reductase: MECR.
(13) Octanoyl-CoA + Acetyl-CoA => 3-Oxodecanoyl-CoA. Octanoyl-CoA + Acetyl-CoA <=> CoA + 3-Oxodecanoyl-CoA (R03778, EC 2.3.1.16). Catalysed by acetyl-CoA acyltransferase 2: ACAA2; acetyl-CoA acyltransferase: HADHB.
(14) 3-Oxodecanoyl-CoA <=> (S)-Hydroxydecanoyl-CoA. (S)-Hydroxydecanoyl-CoA + NAD+ <=> 3-Oxodecanoyl-CoA + NADH + H+ (R04743, EC 1.1.1.211, 1.1.1.35). Catalysed by 3-hydroxyacyl-CoA dehydrogenase: HADH; enoyl-CoA hydratase / long-chain 3-hydroxyacyl-CoA dehydrogenase: 116461684, HADHA.
(15) (S)-Hydroxydecanoyl-CoA <=> trans-Dec-2-enoyl-CoA. (S)-Hydroxydecanoyl-CoA <=> trans-Dec-2-enoyl-CoA + H2O (R04744, EC 4.2.1.17). Catalysed by enoyl-CoA hydratase: ECHS1; enoyl-CoA hydratase / long-chain 3-hydroxyacyl-CoA dehydrogenase: 116461684, HADHA.
(16) trans-Dec-2-enoyl-CoA => Decanoyl-CoA. Decanoyl-CoA + NADP+ <=> trans-Dec-2-enoyl-CoA + NADPH + H+ (R04753, EC 1.3.1.38). Catalysed by mitochondrial enoyl-[acyl-carrier protein] reductase / trans-2-enoyl-CoA reductase: MECR.
(17) Decanoyl-CoA + Acetyl-CoA => 3-Oxododecanoyl-CoA. Decanoyl-CoA + Acetyl-CoA <=> CoA + 3-Oxododecanoyl-CoA (R04742, EC 2.3.1.16). Catalysed by acetyl-CoA acyltransferase 2: ACAA2; acetyl-CoA acyltransferase: HADHB.
(18) 3-Oxododecanoyl-CoA <=> (S)-3-Hydroxydodecanoyl-CoA. (S)-3-Hydroxydodecanoyl-CoA + NAD+ <=> 3-Oxododecanoyl-CoA + NADH + H+ (R04741, EC 1.1.1.211, 1.1.1.35). Catalysed by 3-hydroxyacyl-CoA dehydrogenase: HADH; enoyl-CoA hydratase / long-chain 3-hydroxyacyl-CoA dehydrogenase: 116461684, HADHA.
(19) (S)-3-Hydroxydodecanoyl-CoA <=> 2-trans-Dodecenoyl-CoA. (S)-3-Hydroxydodecanoyl-CoA <=> 2-trans-Dodecenoyl-CoA + H2O (R04170, EC 4.2.1.17). Catalysed by enoyl-CoA hydratase: ECHS1; enoyl-CoA hydratase / long-chain 3-hydroxyacyl-CoA dehydrogenase: 116461684, HADHA.
(20) 2-trans-Dodecenoyl-CoA => Lauroyl-CoA. Lauroyl-CoA + NADP+ <=> 2-trans-Dodecenoyl-CoA + NADPH + H+ (R03856, EC 1.3.1.38). Catalysed by mitochondrial enoyl-[acyl-carrier protein] reductase / trans-2-enoyl-CoA reductase: MECR.
(21) Lauroyl-CoA + Acetyl-CoA => 3-Oxotetradecanoyl-CoA. Lauroyl-CoA + Acetyl-CoA <=> CoA + 3-Oxotetradecanoyl-CoA (R03858, EC 2.3.1.16). Catalysed by acetyl-CoA acyltransferase 2: ACAA2; acetyl-CoA acyltransferase: HADHB.
(22) 3-Oxotetradecanoyl-CoA <=> (S)-3-Hydroxytetradecanoyl-CoA. (S)-3-Hydroxytetradecanoyl-CoA + NAD+ <=> 3-Oxotetradecanoyl-CoA + NADH (R04739, EC 1.1.1.211, 1.1.1.35). Catalysed by 3-hydroxyacyl-CoA dehydrogenase: HADH; enoyl-CoA hydratase / long-chain 3-hydroxyacyl-CoA dehydrogenase: 116461684, HADHA.
(23) (S)-3-Hydroxytetradecanoyl-CoA <=> trans-Tetradec-2-enoyl-CoA. (S)-3-Hydroxytetradecanoyl-CoA <=> trans-Tetradec-2-enoyl-CoA + H2O (R04740, EC 4.2.1.17). Catalysed by enoyl-CoA hydratase: ECHS1; enoyl-CoA hydratase / long-chain 3-hydroxyacyl-CoA dehydrogenase: 116461684, HADHA.
(24) trans-Tetradec-2-enoyl-CoA => Tetradecanoyl-CoA. Tetradecanoyl-CoA + NADP+ <=> trans-Tetradec-2-enoyl-CoA + NADPH + H+ (R03989, EC 1.3.1.38). Catalysed by mitochondrial enoyl-[acyl-carrier protein] reductase / trans-2-enoyl-CoA reductase: MECR.
(25) Tetradecanoyl-CoA + Acetyl-CoA => 3-Oxopalmitoyl-CoA. Tetradecanoyl-CoA + Acetyl-CoA <=> CoA + 3-Oxopalmitoyl-CoA (R03991, EC 2.3.1.16). Catalysed by acetyl-CoA acyltransferase 2: ACAA2; acetyl-CoA acyltransferase: HADHB.
(26) 3-Oxopalmitoyl-CoA <=> (S)-3-Hydroxyhexadecanoyl-CoA. (S)-3-Hydroxyhexadecanoyl-CoA + NAD+ <=> 3-Oxopalmitoyl-CoA + NADH + H+ (R04737, EC 1.1.1.211, 1.1.1.35). Catalysed by 3-hydroxyacyl-CoA dehydrogenase: HADH; enoyl-CoA hydratase / long-chain 3-hydroxyacyl-CoA dehydrogenase: 116461684, HADHA.
(27) (S)-3-Hydroxyhexadecanoyl-CoA <=> trans-Hexadec-2-enoyl-CoA. (S)-3-Hydroxyhexadecanoyl-CoA <=> trans-Hexadec-2-enoyl-CoA + H2O (R04738, EC 4.2.1.17). Catalysed by enoyl-CoA hydratase: ECHS1; enoyl-CoA hydratase / long-chain 3-hydroxyacyl-CoA dehydrogenase: 116461684, HADHA.
(28) trans-Hexadec-2-enoyl-CoA => Palmitoyl-CoA. Palmitoyl-CoA + NADP+ <=> trans-Hexadec-2-enoyl-CoA + NADPH + H+ (R01278, EC 1.3.1.38). Catalysed by mitochondrial enoyl-[acyl-carrier protein] reductase / trans-2-enoyl-CoA reductase: MECR.

Further reactions
- Palmitoyl-CoA => Hexadecanoic acid. Palmitoyl-CoA + H2O <=> CoA + Hexadecanoic acid (R01274, EC 3.1.2.2, 3.1.2.22). Catalysed by acyl-coenzyme A thioesterase 1/2/4: 116484626, 116484653, ACOT4 (116484793); palmitoyl-protein thioesterase: PPT2 (116460303), PPT1 (116473004); acyl-coenzyme A thioesterase 7: 116456657, ACOT7 (116812845).
- Malonyl-CoA + Very-long-chain acyl-CoA => Very-long-chain 3-oxoacyl-CoA. Very-long-chain acyl-CoA + Malonyl-CoA <=> Very-long-chain 3-oxoacyl-CoA + CO2 + CoA (R10825, EC 2.3.1.199). Catalysed by elongation of very long chain fatty acids protein 6: ELOVL6 (116462739); elongation of very long chain fatty acids protein 2: ELOVL2 (116460167); elongation of very long chain fatty acids protein 5: ELOVL5 (116460455); elongation of very long chain fatty acids protein 1: ELOVL1 (116473058); elongation of very long chain fatty acids protein 3: ELOVL3 (116478600); elongation of very long chain fatty acids protein 4: ELOVL4 (116468659); elongation of very long chain fatty acids protein 7: ELOVL7 (116462496).
- Very-long-chain 3-oxoacyl-CoA => Very-long-chain (3R)-3-hydroxyacyl-CoA. Very-long-chain (3R)-3-hydroxyacyl-CoA + NADP+ <=> Very-long-chain 3-oxoacyl-CoA + NADPH + H+ (R10826, EC 1.1.1.330). Catalysed by 17beta-estradiol 17-dehydrogenase / very-long-chain 3-oxoacyl-CoA reductase: HSD17B12 (116476332).
- Very-long-chain (3R)-3-hydroxyacyl-CoA => Very-long-chain trans-2,3-dehydroacyl-CoA. Very-long-chain (3R)-3-hydroxyacyl-CoA <=> Very-long-chain trans-2,3-dehydroacyl-CoA + H2O (R10827, EC 4.2.1.134). Catalysed by very-long-chain (3R)-3-hydroxyacyl-CoA dehydratase: HACD4 (116458844), HACD2 (116466851), HACD1 (116475566), HACD3 (116482033), 116813818.
- Very-long-chain trans-2,3-dehydroacyl-CoA => Long-chain acyl-CoA. Very-long-chain acyl-CoA + NADP+ <=> Very-long-chain trans-2,3-dehydroacyl-CoA + NADPH + H+ (R10828, EC 1.3.1.93). Catalysed by very-long-chain enoyl-CoA reductase: TECR (116478598).
- Long-chain acyl-CoA => Long-chain fatty acid. Long-chain acyl-CoA + H2O <=> Long-chain fatty acid + CoA (R09450, EC 3.1.2.2). Catalysed by acyl-coenzyme A thioesterase 1/2/4: 116484626, 116484653, ACOT4; acyl-coenzyme A thioesterase THEM4: THEM4 (116469427), 116481672; acyl-coenzyme A thioesterase 7: 116456657, ACOT7; acyl-coenzyme A thioesterase THEM5: THEM5 (116469426); acyl-coenzyme A thioesterase MBLAC2: MBLAC2 (116471012).

Modules complete in this genome
- Fatty acid elongation in endoplasmic reticulum (M00415)
- Fatty acid elongation in mitochondria (M00085)
